MapMan bin: Protein translocation > peroxisome > importomer translocation system > receptor polyubiquitination system > component Pex2
Species: Digitaria exilis
Database: MapMan bin assignment (PLAZA 5.0)
Identifier: 23.4.1.4.1
Parent bin: Protein translocation > peroxisome > importomer translocation system > receptor polyubiquitination system

Genes assigned to this bin (2):
- Dexi3A01G0027810
- Dexi3B01G0028750
